Purine nucleoside salvage in Rhizobium esperanzae

Class: Purine metabolism. Proteins placed by automatic annotation (unreviewed entries).

Other members. Genes: GGE15_002286 (A0A7W6XWV0)
